Pyruvate fermentation in Bradyrhizobium valentinum

Class: Fermentation. Proteins placed by automatic annotation (unreviewed entries).

Sub-pathway: formate from pyruvate
Step 1 of 1: formate C-acetyltransferase (EC 2.3.1.54). Genes: CP49_16450 (A0A0R3KXX8)
  formate + acetyl-CoA = pyruvate + CoA [RHEA:11844]
